CAP1: predicted functional interactions
Reactome functional interaction network. Organism: Homo sapiens.

CAP1 has a predicted functional interaction (classifier score) with ACTBL2 (0.91), ACTC1 (0.92), ACTG1 (0.91), ARPC5 (0.92), CAP2 (0.99), CAPZA2 (0.89), CAPZB (0.95), CFL1 (0.98), CORO1B (0.90), CORO1C (0.89), HSPA1A (0.89), MCM3 (0.89), PFN1 (0.88), POTEF (0.98), POTEI (0.91), PRKCZ (0.89), TPM3 (0.98), TPM4 (0.93), YWHAE (0.89).